Lipid metabolism > fatty acid biosynthesis > acetyl-CoA generation > plastidial pyruvate dehydrogenase complex > dihydrolipoamide acetyltransferase component E2
Sequoiadendron giganteum, MapMan bin assignment (PLAZA 5.0)

Identifier: 5.1.2.2.2
Parent bin: Lipid metabolism > fatty acid biosynthesis > acetyl-CoA generation > plastidial pyruvate dehydrogenase complex

Genes assigned to this bin (2):
- SEGI_18059
- SEGI_22969
